# Serpinb1a
Organism: Rattus norvegicus (translated from human by orthology)
Evidence: text mining, prediction, high-throughput screens or automatic expansion of pathway diagrams; not curated as such by hand
Identifier: Q4G075
Protein name: Leukocyte elastase inhibitor A

Text-mined or predicted regulation:
- Nfkbib induces transcription of Serpinb1a [ExTRI; PMID 15517870]
- Transcription factors without a cited paper, each regulates transcription of Serpinb1a: A0A8I5ZMQ8, A6IHU9, Esr1, Fos, Foxa1, Gata2, Tal1, Tfap2c [PAZAR, DoRothEA confidence D]; A0A8I5ZRK7, A6IXY6, A6KIC0, Mbd1, Nr1h2, Tgif2, Zhx2 [ReMap, DoRothEA confidence D]; Egr1, Hnf4a [ENCODE-proximal, PAZAR, DoRothEA confidence D]; Runx1 [ARACNe-GTEx, PAZAR, DoRothEA confidence D]